FAD biosynthesis in Pantoea latae

Class: Cofactor biosynthesis. Proteins placed by automatic annotation (unreviewed entries).

Sub-pathway: FAD from FMN
Step 1 of 1: FAD synthase (EC 2.7.7.2); riboflavin kinase (EC 2.7.1.26). Genes: B2J69_09560 (A0A1V9DKU1)
  FMN + ATP + H(+) = FAD + diphosphate [RHEA:17237]
  riboflavin + ATP = FMN + ADP + H(+) [RHEA:14357]
